Protoheme biosynthesis in Prauserella flavalba

Class: Porphyrin-containing compound metabolism. Proteins placed by automatic annotation (unreviewed entries).

Member: coproporphyrinogen III oxidase (coproporphyrin-forming) (EC 1.3.3.15). Genes: BA062_18465 (A0A318LIK2)
  coproporphyrinogen III + 3 O2 = coproporphyrin III + 3 H2O2 [RHEA:43436]
Member: coproporphyrin ferrochelatase (EC 4.99.1.9). Genes: cpfC (BA062_09135, A0A318MDC4)
  Fe-coproporphyrin III + 2 H(+) = coproporphyrin III + Fe(2+) [RHEA:49572]
